Upstream protein: A0A1B0GWQ3
Organism: Rattus norvegicus (translated from human by orthology)
Modification: phosphorylation
Evidence: text mining, prediction, high-throughput screens or automatic expansion of pathway diagrams; not curated as such by hand; the effect may be indirect

Proteins and sites reported downstream:
1. Chek1: Ser345 [REACH; PMID 25375241]
2. Rpa2: Ser33 [REACH; PMID 25375241]